RNA processing > RNA homeostasis > Exosome complex > associated co-factor activities > SUPERKILLER (SKI) regulation complex
Solanum lycopersicum, MapMan bin assignment (MapMan store resource 539)

Identifier: 16.4.2.2.6
Parent bin: RNA processing > RNA homeostasis > Exosome complex > associated co-factor activities
Child terms with annotated genes: RNA processing > RNA homeostasis > Exosome complex > associated co-factor activities > SUPERKILLER (SKI) regulation complex > component SKI3 (1); RNA processing > RNA homeostasis > Exosome complex > associated co-factor activities > SUPERKILLER (SKI) regulation complex > component SKI8/VIP3 (2); RNA processing > RNA homeostasis > Exosome complex > associated co-factor activities > SUPERKILLER (SKI) regulation complex > associated EXO9 interaction GTPase (SKI7) (2)

RNA processing > RNA homeostasis > Exosome complex > associated co-factor activities > SUPERKILLER (SKI) regulation complex > component SKI3 (1):
- Solyc04g082980

RNA processing > RNA homeostasis > Exosome complex > associated co-factor activities > SUPERKILLER (SKI) regulation complex > component SKI8/VIP3 (2):
LOC101246693, LOC101260155

RNA processing > RNA homeostasis > Exosome complex > associated co-factor activities > SUPERKILLER (SKI) regulation complex > associated EXO9 interaction GTPase (SKI7) (2):
- Solyc03g119290
- Solyc12g036410
